Lipid metabolism > fatty acid metabolism > acetyl-CoA carboxylation > polymeric acetyl-CoA carboxylase complex > BC-BCCP-BADC subcomplex > biotin carboxyl carrier subunit (BCCP)
Arabidopsis thaliana, MapMan bin assignment (MapMan store resource 532)

Identifier: 5.1.3.2.3.2
Parent bin: Lipid metabolism > fatty acid metabolism > acetyl-CoA carboxylation > polymeric acetyl-CoA carboxylase complex > BC-BCCP-BADC subcomplex

Genes assigned to this bin (2):
- BCCP2 (biotin carboxyl carrier protein 2)
- CAC1 (chloroplastic acetylcoenzyme A carboxylase 1)
